Organism: Oryza alta
Source: MapMan bin assignment (PLAZA 5.0)

Genes assigned to this bin (6):
GWHGAZTO020412, GWHGAZTO049298, GWHGAZTO095925, GWHGAZTO098517, GWHGAZTO052087, GWHGAZTO072050

MapMan bin: Secondary metabolism > terpenoids > mevalonate pathway > 3-hydroxy-3-methylglutaryl-CoA reductase
Identifier: 9.1.1.3
Parent bin: Secondary metabolism > terpenoids > mevalonate pathway
